Organism: Arthrobacter alpinus. Proteins placed by automatic annotation (unreviewed entries).

Sub-pathway: D-ribose 5-phosphate from beta-D-ribopyranose
Step 1 of 2: D-ribose pyranase (EC 5.4.99.62). Genes: rbsD (AOC05_00845, A0A0M3UFF5)
  beta-D-ribopyranose = beta-D-ribofuranose [RHEA:25432]
Step 2 of 2: ribokinase (EC 2.7.1.15). Genes: rbsK (AOC05_00850, A0A0M4RLU2), rbsK (AOC05_16320, A0A0M5M3P9)
  D-ribose + ATP = D-ribose 5-phosphate + ADP + H(+) [RHEA:13697]

Pathway: D-ribose degradation (carbohydrate metabolism) in Arthrobacter alpinus.
